Regulon: LOC104819425 targets
Species: Tarenaya hassleriana
Database: PlantRegMap
Product: auxin response factor 2-like
Method: promoter scan with the factor's binding motif, no further support

Genes with the motif in their promoter (518):
LOC104798434, LOC104798448, LOC104798473, LOC104798475, LOC104798487, LOC104798489, LOC104798511, LOC104798614, LOC104798669, LOC104798735, LOC104798791, LOC104798941, LOC104799046, LOC104799166, LOC104799168, LOC104799195, LOC104799248, LOC104799340, LOC104799463, LOC104799767, LOC104799842, LOC104799846, LOC104799861, LOC104799900, LOC104799927,
LOC104799931, LOC104799961, LOC104799964, LOC104800041, LOC104800069, LOC104800124, LOC104800175, LOC104800202, LOC104800490, LOC104800521, LOC104800547, LOC104800569, LOC104800604, LOC104800684, LOC104800703, LOC104800726, LOC104800839, LOC104801056, LOC104801062, LOC104801086, LOC104801096, LOC104801145, LOC104801229, LOC104801297, LOC104801379,
LOC104801389, LOC104801508, LOC104801525, LOC104801746, LOC104801809, LOC104801835, LOC104801888, LOC104801994, LOC104802039, LOC104802109, LOC104802132, LOC104802443, LOC104802574, LOC104802607, LOC104802666, LOC104802859, LOC104802886, LOC104802890, LOC104802905, LOC104802919, LOC104803000, LOC104803005, LOC104803065, LOC104803088, LOC104803288,
LOC104803293, LOC104803351, LOC104803465, LOC104803466, LOC104803509, LOC104803571, LOC104803675, LOC104803885, LOC104803928, LOC104804119, LOC104804165, LOC104804256, LOC104804375, LOC104804389, LOC104804469, LOC104804586, LOC104804625, LOC104804627, LOC104804675, LOC104804710, LOC104804753, LOC104804760, LOC104804761, LOC104804772, LOC104804774,
LOC104804818, LOC104804836, LOC104804910, LOC104804961, LOC104804965, LOC104804973, LOC104804974, LOC104805008, LOC104805111, LOC104805112, LOC104805118, LOC104805119, LOC104805144, LOC104805163, LOC104805178, LOC104805197, LOC104805297, LOC104805368, LOC104805501, LOC104805551, LOC104805721, LOC104805969, LOC104806171, LOC104806213, LOC104806217,
LOC104806361, LOC104806362, LOC104806424, LOC104806486, LOC104806542, LOC104806593, LOC104806608, LOC104806916, LOC104806988, LOC104807006, LOC104807012, LOC104807026, LOC104807040, LOC104807172, LOC104807216, LOC104807401, LOC104807486, LOC104807501, LOC104807524, LOC104807527, LOC104807530, LOC104807638, LOC104807736, LOC104807761, LOC104807828,
LOC104807949, LOC104807961, LOC104807973, LOC104807986, LOC104808002, LOC104808010, LOC104808216, LOC104808315, LOC104808378, LOC104808411, LOC104808542, LOC104808600, LOC104808632, LOC104808685, LOC104808688, LOC104808791, LOC104808902, LOC104808972, LOC104808995, LOC104809026, LOC104809029, LOC104809035, LOC104809056, LOC104809065, LOC104809068,
LOC104809099, LOC104809124, LOC104809152, LOC104809183, LOC104809216, LOC104809336, LOC104809381, LOC104809410, LOC104809452, LOC104809537, LOC104809552, LOC104809684, LOC104809691, LOC104809779, LOC104809785, LOC104809793, LOC104809947, LOC104809971, LOC104809984, LOC104809986, LOC104810012, LOC104810014, LOC104810066, LOC104810067, LOC104810071,
LOC104810131, LOC104810207, LOC104810274, LOC104810290, LOC104810294, LOC104810295, LOC104810321, LOC104810487, LOC104810549, LOC104810618, LOC104810646, LOC104810662, LOC104810670, LOC104810710, LOC104810713, LOC104810733, LOC104810832, LOC104811004, LOC104811030, LOC104811160, LOC104811256, LOC104811297, LOC104811357, LOC104811420, LOC104811460,
LOC104811477, LOC104811532, LOC104811599, LOC104811785, LOC104811843, LOC104811860, LOC104812031, LOC104812208, LOC104812328, LOC104812342, LOC104812385, LOC104812450, LOC104812541, LOC104812559, LOC104812560, LOC104812768, LOC104812790, LOC104812793, LOC104812795, LOC104812833, LOC104812905, LOC104812915, LOC104813000, LOC104813311, LOC104813436,
LOC104813438, LOC104813446, LOC104813541, LOC104813587, LOC104813711, LOC104813814, LOC104813827, LOC104813838, LOC104813839, LOC104813848, LOC104813936, LOC104814008, LOC104814045, LOC104814197, LOC104814274, LOC104814287, LOC104814352, LOC104814382, LOC104814420, LOC104814422, LOC104814477, LOC104814545, LOC104814604, LOC104814675, LOC104814700,
LOC104814704, LOC104814864, LOC104814872, LOC104814875, LOC104814900, LOC104814903, LOC104814905, LOC104814917, LOC104815004, LOC104815049, LOC104815171, LOC104815177, LOC104815198, LOC104815357, LOC104815445, LOC104815458, LOC104815555, LOC104815705, LOC104815706, LOC104815778, LOC104815826, LOC104815867, LOC104815900, LOC104815909, LOC104815923,
LOC104815958, LOC104815984, LOC104816010, LOC104816017, LOC104816047, LOC104816169, LOC104816170, LOC104816259, LOC104816450, LOC104816522, LOC104816530, LOC104816595, LOC104816646, LOC104816676, LOC104816726, LOC104816769, LOC104816804, LOC104816945, LOC104816976, LOC104816977, LOC104816979, LOC104817045, LOC104817062, LOC104817085, LOC104817090,
LOC104817267, LOC104817346, LOC104817358, LOC104817400, LOC104817422, LOC104817445, LOC104817487, LOC104817624, LOC104817661, LOC104817699, LOC104817791, LOC104817808, LOC104817856, LOC104817861, LOC104818008, LOC104818009, LOC104818144, LOC104818203, LOC104818385, LOC104818426, LOC104818434, LOC104818492, LOC104818493, LOC104818571, LOC104818647,
LOC104818858, LOC104818889, LOC104819141, LOC104819231, LOC104819237, LOC104819414, LOC104819415, LOC104819416, LOC104819442, LOC104819606, LOC104819614, LOC104819775, LOC104819874, LOC104819911, LOC104819974, LOC104820034, LOC104820067, LOC104820077, LOC104820112, LOC104820206, LOC104820220, LOC104820247, LOC104820248, LOC104820390, LOC104820427,
LOC104820483, LOC104820521, LOC104820590, LOC104820635, LOC104820666, LOC104820718, LOC104820831, LOC104820870, LOC104820942, LOC104820993, LOC104821009, LOC104821019, LOC104821110, LOC104821116, LOC104821120, LOC104821173, LOC104821186, LOC104821198, LOC104821258, LOC104821265, LOC104821266, LOC104821309, LOC104821343, LOC104821349, LOC104821358,
LOC104821556, LOC104821702, LOC104821727, LOC104821783, LOC104821805, LOC104821910, LOC104821941, LOC104821959, LOC104821986, LOC104822014, LOC104822040, LOC104822041, LOC104822129, LOC104822220, LOC104822239, LOC104822240, LOC104822304, LOC104822534, LOC104822542, LOC104822547, LOC104822583, LOC104822588, LOC104822606, LOC104822776, LOC104822873,
LOC104822953, LOC104822975, LOC104822991, LOC104823165, LOC104823182, LOC104823183, LOC104823218, LOC104823462, LOC104823516, LOC104823519, LOC104823539, LOC104823775, LOC104823871, LOC104823980, LOC104823997, LOC104824053, LOC104824132, LOC104824284, LOC104824335, LOC104824339, LOC104824404, LOC104824442, LOC104824453, LOC104824529, LOC104824549,
LOC104824593, LOC104824608, LOC104824633, LOC104824643, LOC104824653, LOC104824660, LOC104824678, LOC104824945, LOC104824958, LOC104825003, LOC104825081, LOC104825109, LOC104825110, LOC104825173, LOC104825246, LOC104825250, LOC104825310, LOC104825491, LOC104825494, LOC104825554, LOC104825584, LOC104825655, LOC104825678, LOC104825679, LOC104825694,
LOC104825935, LOC104825980, LOC104826021, LOC104826082, LOC104826129, LOC104826233, LOC104826244, LOC104826245, LOC104826388, LOC104826400, LOC104826487, LOC104826582, LOC104826597, LOC104826642, LOC104826735, LOC104826773, LOC104826788, LOC104826800, LOC104826873, LOC104826878, LOC104826889, LOC104826927, LOC104826929, LOC104826940, LOC104826952,
LOC104826971, LOC104827387, LOC104827430, LOC104827436, LOC104827438, LOC104827447, LOC104827473, LOC104827549, LOC104827583, LOC104827649, LOC104827676, LOC104827698, LOC104827714, LOC104827725, LOC104827761, TRNAA-AGC, TRNAA-UGC, TRNAL-CAA
